Reactions with no subsystem in unclassified Gemmiger (metagenomic species pangenome msp_0953) (part 1 of 2)
Subsystem of Gut microbiome atlas model msp_0953, a genome-scale metabolic model of unclassified Gemmiger (metagenomic species pangenome msp_0953). It holds 367 reactions.

1. NADH:hydrogen-peroxide oxidoreductase (rxn00066), EC 1.11.1.1
   NADH + H2O2 + H+ → 2 H2O + NAD  (cytosol)

2. Triphosphate phosphohydrolase (rxn00106), EC 3.6.1.25, 3.6.1.1
   Phosphate + PPi → H2O + Triphosphate  (cytosol)

3. ATP:polyphosphate phosphotransferase (rxn00104), EC 2.7.4.1
   ADP + H+ + Triphosphate → ATP + PPi  (cytosol)

4. adenylate kinase (Inorganic triphosphate) (rxn10052), EC 2.7.4.3
   AMP + H+ + Triphosphate ⇌ ADP + PPi  (cytosol)

5. Adenosine 3',5'-bisphosphate 3'(2')-phosphohydrolase (rxn00137), EC 3.1.3.7
   H2O + Adenosine 3-5-bisphosphate → Phosphate + AMP + H+  (cytosol)

6. D-Mannose-6-phosphate ketol-isomerase (rxn00559), EC 5.3.1.8
   D-mannose-6-phosphate ⇌ D-fructose-6-phosphate  (cytosol)

7. Pyrophosphate:D-fructose-6-phosphate 1-phosphotransferase (rxn00551), EC 2.7.1.90
   PPi + D-fructose-6-phosphate → Phosphate + H+ + D-fructose-1,6-bisphosphate  (cytosol)

8. CTP:D-fructose-6-phosphate 1-phosphotransferase (rxn00554), EC 2.7.1.11
   CTP + D-fructose-6-phosphate → CDP + D-fructose-1,6-bisphosphate  (cytosol)

9. CTP:pyruvate O2-phosphotransferase (rxn00411), EC 2.7.1.40
   Phosphoenolpyruvate + CDP → Pyruvate + CTP  (cytosol)

10. Cystathionine L-homocysteine-lyase (deaminating) (rxn00950), EC 4.4.1.8
   H2O + Cystathionine ⇌ NH3 + Pyruvate + Homocysteine  (cytosol)

11. 2-Acetolactate pyruvate-lyase (carboxylating) (rxn02185), EC 2.2.1.6
   TPP + ALCTT ⇌ Pyruvate + 2-Hydroxyethyl-ThPP  (cytosol)

12. (2S)-2-{[1-(R)-carboxyethyl]amino}pentanoate dehydrogenase (NAD+, (rxn02650), EC 1.5.1.28
   NADH + Pyruvate + H+ + L-Norvaline → H2O + NAD + (2S)-2-{[1-(R)-Carboxyethyl]amino}pentanoate  (cytosol)

13. rxn05938, EC 1.2.7.1
   CoA + Pyruvate + Oxidizedferredoxin → CO2 + Acetyl-CoA + H+ + Reducedferredoxin  (cytosol)

14. dTDP-4-acetamido-4,6-dideoxy-D-glucose:2-oxoglutarate (rxn01998), EC 2.6.1.33
   CoA + 2-Oxoglutarate + H+ + dTDP-4-acetamido-4,6-dideoxy-D-glucose ⇌ Acetyl-CoA + L-Glutamate + dTDP-4-oxo-6-deoxy-D-glucose  (cytosol)

15. (E)-Glutaconate CoA-transferase (rxn02740), EC 2.8.3.12
   Acetyl-CoA + Glutaconic acid ⇌ Acetate + Glutaconyl-1-CoA  (cytosol)

16. O-Acetylhomoserine succinate-lyase (adding cysteine) (rxn03382), EC 2.5.1.48
   Selenocysteine + O-Acetylhomoserine ⇌ Acetate + H+ + Selenocystathionine  (cytosol)

17. Selenocystathionine Lysteine-lyase (deaminating) (rxn03374), EC 4.4.1.1
   H2O + Selenocystathionine ⇌ NH3 + 2-Oxobutyrate + Selenocysteine  (cytosol)

18. (S)-2-Aceto-2-hydroxybutanoate pyruvate-lyase (carboxylating) (rxn03194), EC 2.2.1.6
   2-Oxobutyrate + 2-Hydroxyethyl-ThPP → TPP + 2-Aceto-2-hydroxybutanoate  (cytosol)

19. D-xylulose-5-phosphate:thiamin diphosphate (rxn04676), EC 2.2.1.1, 2.2.1.3
   TPP + D-Xylulose5-phosphate ⇌ Glyceraldehyde3-phosphate + 2-(1,2-Dihydroxyethyl)-TPP  (cytosol)

20. Hypothetical enzyme (rxn13147)
   H2O + Pyruvate + Glyceraldehyde3-phosphate → Phosphate + CO2 + 1-Deoxy-D-xylulose  (cytosol)

21. thiazole synthesis from xylulose (rxn10816)
   L-Tyrosine + L-Cysteine + 1-Deoxy-D-xylulose → H2O + CO2 + NH3 + Pyruvate + 2 H+ + 4-Methyl-5--2-hydroxyethyl-thiazole + 4-Hydroxy-benzylalcohol  (cytosol)

22. Phosphoenolpyruvate:protein-L-histidine N-pros-phosphotransferase (rxn06200), EC 2.7.3.9
   Pyruvate + H+ + Protein N-pros-phosphohistidine → Phosphoenolpyruvate + Protein histidine  (cytosol)

23. UTP:pyruvate O2-phosphotransferase (rxn00460), EC 2.7.1.40
   UDP + Phosphoenolpyruvate → Pyruvate + UTP  (cytosol)

24. PDH2 (rxn10951), EC 1.2.7.1
   CoA + Pyruvate + FMN + H+ → CO2 + Acetyl-CoA + FMNH2  (cytosol)

25. Enoyl-CoA hydratase/aldolase (rxn12676)
   H2O + 4-Coumaroyl-CoA ⇌ Acetyl-CoA + p-Hydroxybenzaldehyde  (cytosol)

26. 4-hydroxybenzoyl-CoA formation (rxn13207)
   H2O + NAD + CoA + 4-Coumaroyl-CoA ⇌ NADH + Acetyl-CoA + H+ + 4-hydroxybenoyl-CoA  (cytosol)

27. acetyl-CoA:phosphinothricin N-acetyltransferase (rxn14279), EC 2.3.1.183
   Acetyl-CoA + Phosphinothricin ⇌ CoA + N-Acetylphinothricin  (cytosol)

28. Biomass_Bacteria
   54.613 H2O + 59.98 ATP + 0.001787 NAD + 4.5e-05 NADH + 0.000335 NADPH + 0.000112 NADP + 0.000168 CoA + 0.01128 NH3 + 0.000223 FAD + 0.000223 Pyridoxal phosphate + 0.000223 S-Adenosyl-L-methionine + 0.000279 Acetyl-CoA + 0.2557 L-Glutamate + 0.000223 Heme + 0.003008 Mn2+ + 0.5953 Glycine + 0.003008 Zn2+ + 0.4991 L-Alanine + 0.2091 GTP + 0.3334 L-Lysine + 0.2342 L-Aspartate + 0.000223 GSH + 0.00376 Sulfate + 0.2874 L-Arginine + 0.1298 CTP + 0.2557 L-Glutamine + 0.2097 L-Serine + 0.000223 TPP + 0.003008 Cu2+ + 0.1493 L-Methionine + 0.1401 UTP + 0.004512 Ca2+ + 0.05523 L-Tryptophan + 0.18 L-Phenylalanine + 0.134 L-Tyrosine + 3.1e-05 Malonyl-CoA + 9.8e-05 Succinyl-CoA + 0.08899 L-Cysteine + 0.000223 Tetrahydrofolate + 0.004512 Cl- + 0.4378 L-Leucine + 0.02481 dATP + 0.03327 Putrescine + 0.0921 L-Histidine + 0.000223 5-10-Methylenetetrahydrofolate + 0.2148 L-Proline + 0.2342 L-Asparagine + 0.003008 Co2+ + 0.4119 L-Valine + 0.2465 L-Threonine + 0.000223 10-Formyltetrahydrofolate + 0.000223 Chorismate + 0.000223 Riboflavin + 0.02561 dGTP + 0.007519 Mg + 0.006744 Spermidine + 0.2823 L-Isoleucine + 0.000223 5-Methyltetrahydrofolate + 0.02561 dCTP + 0.02481 TTP + 0.000223 Siroheme + 5.5e-05 Bactoprenyl diphosphate + 0.006767 Fe2+ + 0.006767 fe3 + 0.001345 two linked disacharide tripeptide murein units (uncrosslinked, middle of chain) + 0.000605 two disacharide linked murein units, tripeptide crosslinked tetrapeptide (A2pm->D-ala) (middle of chain) + 0.005381 two linked disacharide tetrapeptide murein units (uncrosslinked, middle of chain) + 0.005448 two disacharide linked murein units, tetrapeptide corsslinked tetrapeptide (A2pm->D-ala) (middle of chain) + 0.000673 three disacharide linked murein units (tetrapeptide crosslinked tetrapeptide (A2pm->D-ala) & tetrapeptide corsslinked tetrapeptide (A2pm->D-ala)) (middle of chain) → 59.81 ADP + 58.8062 Phosphate + 0.7498 PPi + 59.81 H+ + Biomass  (cytosol)

29. 4-hydroxybenzoate formation (rxn13208)
   H2O + 4-hydroxybenoyl-CoA ⇌ CoA + H+ + 4-Hydroxybenzoate  (cytosol)

30. 4-hydroxy-benzyl-alcohol dehydrogenase (rxn12239)
   NAD + 4-Hydroxy-benzylalcohol ⇌ NADH + H+ + p-Hydroxybenzaldehyde  (cytosol)

31. TMDSf (rxn11007), EC 2.1.1.45
   5-10-Methylenetetrahydrofolate + dUMP + FMNH2 ⇌ FMN + Tetrahydrofolate + dTMP  (cytosol)

32. rxn90004, EC 2.7.1.40
   Pyruvate + dCTP ⇌ Phosphoenolpyruvate + dCDP  (cytosol)

33. ITP:pyruvate O2-phosphotransferase (rxn00517), EC 2.7.1.40
   Phosphoenolpyruvate + IDP → Pyruvate + ITP  (cytosol)

34. rxn90005, EC 2.7.1.40
   Pyruvate + TTP ⇌ Phosphoenolpyruvate + dTDP  (cytosol)

35. ITP:D-fructose-6-phosphate 1-phosphotransferase (rxn00557), EC 2.7.1.11
   ITP + D-fructose-6-phosphate → IDP + D-fructose-1,6-bisphosphate  (cytosol)

36. adentylate kinase (ITP) (rxn08067), EC 2.7.4.3
   AMP + ITP ⇌ ADP + IDP  (cytosol)

37. ITP:Sedoheptulose 7-phosphate 1-phosphotransferase (rxn01348), EC 2.7.1.11
   ITP + Sedoheptulose7-phosphate → IDP + Sedoheptulose 1,7-bisphosphate  (cytosol)

38. UTP:D-fructose-6-phosphate 1-phosphotransferase (rxn00556), EC 2.7.1.11
   UTP + D-fructose-6-phosphate → UDP + D-fructose-1,6-bisphosphate  (cytosol)

39. UTP:Sedoheptulose 7-phosphate 1-phosphotransferase (rxn01347), EC 2.7.1.11
   UTP + Sedoheptulose7-phosphate → UDP + Sedoheptulose 1,7-bisphosphate  (cytosol)

40. UDP-N-acetylglucosamine diphosphorylase (rxn09486), EC 2.7.7.23
   UTP + N-Acetyl-D-glucosamine1-phosphate ⇌ PPi + UDP-N-acetyl-D-galactosamine  (cytosol)

41. D-Sedoheptulose-7-phosphate:thiamin diphosphate (rxn04678), EC 2.2.1.1
   TPP + Sedoheptulose7-phosphate ⇌ ribose-5-phosphate + 2-(1,2-Dihydroxyethyl)-TPP  (cytosol)

42. 2-oxobutanoate:ferredoxin 2-oxidoreductase (CoA-propionylating) (rxn05940), EC 1.2.7.1, 1.2.7.2
   CoA + 2-Oxobutyrate + Oxidizedferredoxin ⇌ CO2 + H+ + Propionyl-CoA + Reducedferredoxin  (cytosol)

43. Ferredoxin:NADP+ oxidoreductase (rxn05937), EC 1.18.1.2
   NADP + H+ + Reducedferredoxin ⇌ NADPH + Oxidizedferredoxin  (cytosol)

44. Reduced ferredoxin:H+ oxidoreductase (rxn05759), EC 1.12.7.2
   2 Oxidizedferredoxin + H2 → 2 H+ + 2 Reducedferredoxin  (cytosol)

45. 2-oxoglutarate synthase (rev) (rxn05939), EC 1.2.7.3
   CO2 + H+ + Succinyl-CoA + Reducedferredoxin ⇌ CoA + 2-Oxoglutarate + Oxidizedferredoxin  (cytosol)

46. 4-Hydroxy-L-glutamate:2-oxoglutarate aminotransferase (rxn02339), EC 2.6.1.23, 2.6.1.1
   2-Oxoglutarate + 4-Hydroxy-L-glutamate ⇌ L-Glutamate + 4-Hydroxy-2-oxoglutarate  (cytosol)

47. (5-Glutamyl)-peptide:amino-acid 5-glutamyltransferase (rxn02792), EC 2.3.2.2
   L-Glutamate + H+ + L-3-Cyanoalanine → H2O + CO2 + gamma-Glutamyl-3-aminopropiononitrile  (cytosol)

48. (5-Glutamyl)-peptide:amino-acid 5-glutamyltransferase (rxn06528), EC 2.3.2.2
   H2O + R-S-Glutathione ⇌ L-Glutamate + R-S-Alanylglycine  (cytosol)

49. rxn11732, EC 1.1.1.95
   NADH + 2-Oxoglutarate + H+ → NAD + 2-Hydroxyglutarate  (cytosol)

50. rxn04286
   dTDP-4-oxo-6-deoxy-D-glucose ⇌ dTDP-3-oxo-6-deoxy-D-glucose  (cytosol)

51. CTP:Sedoheptulose 7-phosphate 1-phosphotransferase (rxn01346), EC 2.7.1.11
   CTP + Sedoheptulose7-phosphate → CDP + Sedoheptulose 1,7-bisphosphate  (cytosol)

52. CDP-diacylglycerol synthetase (n-C12:0) (rxn08306), EC 2.7.7.41
   CTP + 1,2-didodecanoyl-sn-glycerol 3-phosphate ⇌ PPi + CDP-1,2-didodecanoylglycerol  (cytosol)

53. Phosphatidylglycerol synthase (n-C12:0) (rxn09108), EC 2.7.8.5
   Glycerol-3-phosphate + CDP-1,2-didodecanoylglycerol ⇌ CMP + Phosphatidylglycerophosphate didodecanoyl  (cytosol)

54. CDP-diacylglycerol synthetase (n-C14:0) (rxn08307), EC 2.7.7.41
   CTP + 1,2-ditetradecanoyl-sn-glycerol 3-phosphate ⇌ PPi + CDP-1,2-ditetradecanoylglycerol  (cytosol)

55. Phosphatidylglycerol synthase (n-C14:0) (rxn09109), EC 2.7.8.5
   Glycerol-3-phosphate + CDP-1,2-ditetradecanoylglycerol ⇌ CMP + Phosphatidylglycerophosphate ditetradecanoyl  (cytosol)

56. CDP-diacylglycerol synthetase (n-C14:1) (rxn08308), EC 2.7.7.41
   CTP + 1,2-ditetradec-7-enoyl-sn-glycerol 3-phosphate ⇌ PPi + CDP-1,2-ditetradec-7-enoylglycerol  (cytosol)

57. Phosphatidylglycerol synthase (n-C14:1) (rxn09110), EC 2.7.8.5
   Glycerol-3-phosphate + CDP-1,2-ditetradec-7-enoylglycerol ⇌ CMP + Phosphatidylglycerophosphate ditetradec-7-enoyl  (cytosol)

58. CDP-diacylglycerol synthetase (n-C16:0) (rxn08309), EC 2.7.7.41
   CTP + 1,2-dihexadecanoyl-sn-glycerol 3-phosphate ⇌ PPi + CDP-1,2-dihexadecanoylglycerol  (cytosol)

59. Phosphatidylglycerol synthase (n-C16:0) (rxn09111), EC 2.7.8.5
   Glycerol-3-phosphate + CDP-1,2-dihexadecanoylglycerol → CMP + Phosphatidylglycerophosphate dihexadecanoyl  (cytosol)

60. CDP-diacylglycerol synthetase (n-C16:1) (rxn08310), EC 2.7.7.41
   CTP + 1,2-dihexadec-9-enoyl-sn-glycerol 3-phosphate ⇌ PPi + CDP-1,2-dihexadec-9-enoylglycerol  (cytosol)

61. Phosphatidylglycerol synthase (n-C16:1) (rxn09112), EC 2.7.8.5
   Glycerol-3-phosphate + CDP-1,2-dihexadec-9-enoylglycerol ⇌ CMP + Phosphatidylglycerophosphate dihexadec-9-enoyl  (cytosol)

62. CDP-diacylglycerol synthetase (n-C18:0) (rxn08311), EC 2.7.7.41
   CTP + 1,2-dioctadecanoyl-sn-glycerol 3-phosphate ⇌ PPi + CDP-1,2-dioctadecanoylglycerol  (cytosol)

63. Phosphatidylglycerol synthase (n-C18:0) (rxn09113), EC 2.7.8.5
   Glycerol-3-phosphate + CDP-1,2-dioctadecanoylglycerol ⇌ CMP + Phosphatidylglycerophosphate dioctadecanoyl  (cytosol)

64. CDP-diacylglycerol synthetase (n-C18:1) (rxn08312), EC 2.7.7.41
   CTP + 1,2-dioctadec-11-enoyl-sn-glycerol 3-phosphate ⇌ PPi + CDP-1,2-dioctadec-11-enoylglycerol  (cytosol)

65. Phosphatidylglycerol synthase (n-C18:1) (rxn09114), EC 2.7.8.5
   Glycerol-3-phosphate + CDP-1,2-dioctadec-11-enoylglycerol ⇌ CMP + Phosphatidylglycerophosphate dioctadec-11-enoyl  (cytosol)

66. ribonucleoside-triphosphate reductase (CTP) (flavodoxin) (rxn09237)
   CTP + flavodoxin (reduced) ⇌ H2O + dCTP + flavodoxin (oxidized)  (cytosol)

67. flavodoxin reductase (NADPH) (rxn08519), EC 1.18.1.2
   NADPH + H+ + flavodoxin (oxidized) ⇌ NADP + flavodoxin (reduced)  (cytosol)

68. ribonucleoside-triphosphate reductase (ATP) (flavodoxin) (rxn09235)
   ATP + flavodoxin (reduced) ⇌ H2O + dATP + flavodoxin (oxidized)  (cytosol)

69. rxn90003, EC 2.7.2.3
   H+ + dATP + 3-Phosphoglycerate ⇌ dADP + 1,3-Bisphospho-D-glycerate  (cytosol)

70. 3-Phospho-D-glyceroyl phosphate phosphohydrolase (rxn01103), EC 3.6.1.7
   H2O + 1,3-Bisphospho-D-glycerate → Phosphate + 2 H+ + 3-Phosphoglycerate  (cytosol)

71. rxn90002, EC 2.7.2.3
   H+ + 3-Phosphoglycerate + dGTP ⇌ 1,3-Bisphospho-D-glycerate + dGDP  (cytosol)

72. phosphopantothenate-cysteine ligase (rxn10003), EC 6.3.2.5
   CTP + L-Cysteine + 4-phosphopantothenate → Phosphate + H+ + CDP + (R)-4'-Phosphopantothenoyl-L-cysteine  (cytosol)

73. isoheptadecanoyl-phosphatidate cytidylyltransferase (rxn10220), EC 2.7.7.41
   CTP + 1,2-diisoheptadecanoyl-sn-glycerol 3-phosphate ⇌ PPi + CDP-1,2-diisoheptadecanoylglycerol  (cytosol)

74. isoheptadecanoyl-CDPdiacylglycerol:sn-glycerol-3-phosphate 3-phosphatidyltransferase (rxn10259), EC 2.7.8.5
   Glycerol-3-phosphate + CDP-1,2-diisoheptadecanoylglycerol → CMP + Diisoheptadecanoylphosphatidylglycerophosphate  (cytosol)

75. anteisoheptadecanoyl-phosphatidate cytidylyltransferase (rxn10221), EC 2.7.7.41
   CTP + 1,2-dianteisoheptadecanoyl-sn-glycerol 3-phosphate ⇌ PPi + CDP-1,2-dianteisoheptadecanoylglycerol  (cytosol)

76. anteisoheptadecanoyl-CDPdiacylglycerol:sn-glycerol-3-phosphate 3-phosphatidyltransferase (rxn10260), EC 2.7.8.5
   Glycerol-3-phosphate + CDP-1,2-dianteisoheptadecanoylglycerol → CMP + Dianteisoheptadecanoylphosphatidylglycerophosphate  (cytosol)

77. isotetradecanoyl-phosphatidate cytidylyltransferase (rxn10222), EC 2.7.7.41
   CTP + 1,2-diisotetradecanoyl-sn-glycerol 3-phosphate ⇌ PPi + CDP-1,2-diisotetradecanoylglycerol  (cytosol)

78. isotetradecanoyl-CDPdiacylglycerol:sn-glycerol-3-phosphate 3-phosphatidyltransferase (rxn10261), EC 2.7.8.5
   Glycerol-3-phosphate + CDP-1,2-diisotetradecanoylglycerol → CMP + Diisotetradecanoylphosphatidylglycerophosphate  (cytosol)

79. isopentadecanoyl-phosphatidate cytidylyltransferase (rxn10223), EC 2.7.7.41
   CTP + 1,2-diisopentadecanoyl-sn-glycerol 3-phosphate ⇌ PPi + CDP-1,2-diisopentadecanoylglycerol  (cytosol)

80. isopentadecanoyl-CDPdiacylglycerol:sn-glycerol-3-phosphate 3-phosphatidyltransferase (rxn10262), EC 2.7.8.5
   Glycerol-3-phosphate + CDP-1,2-diisopentadecanoylglycerol → CMP + Diisopentadecanoylphosphatidylglycerophosphate  (cytosol)

81. anteisopentadecanoyl-phosphatidate cytidylyltransferase (rxn10224), EC 2.7.7.41
   CTP + 1,2-dianteisopentadecanoyl-sn-glycerol 3-phosphate ⇌ PPi + CDP-1,2-dianteisopentadecanoylglycerol  (cytosol)

82. anteisopentadecanoyl-CDPdiacylglycerol:sn-glycerol-3-phosphate 3-phosphatidyltransferase (rxn10263), EC 2.7.8.5
   Glycerol-3-phosphate + CDP-1,2-dianteisopentadecanoylglycerol → CMP + Dianteisopentadecanoylphosphatidylglycerophosphate  (cytosol)

83. isohexadecanoyl-phosphatidate cytidylyltransferase (rxn10225), EC 2.7.7.41
   CTP + 1,2-diisohexadecanoyl-sn-glycerol 3-phosphate ⇌ PPi + CDP-1,2-diisohexadecanoylglycerol  (cytosol)

84. isohexadecanoyl-CDPdiacylglycerol:sn-glycerol-3-phosphate 3-phosphatidyltransferase (rxn10264), EC 2.7.8.5
   Glycerol-3-phosphate + CDP-1,2-diisohexadecanoylglycerol → CMP + Diisohexadecanoylphosphatidylglycerophosphate  (cytosol)

85. D-Glucose-6-phosphate ketol-isomerase (rxn00558), EC 5.3.1.9
   D-glucose-6-phosphate ⇌ D-fructose-6-phosphate  (cytosol)

86. Glycerone phosphate phosphohydrolase (alkaline optimum) (rxn00743), EC 3.1.3.1
   H2O + Glycerone-phosphate → Phosphate + H+ + Glycerone  (cytosol)

87. Dethiobiotin:sulfur sulfurtransferase (rxn00796), EC 2.8.1.6
   2 S + Dethiobiotin → BIOT + H2S  (cytosol)

88. Biotin:apo-[acetyl-CoA:carbondioxide ligase (ADP-forming)] ligase (rxn06726), EC 6.3.4.15
   ATP + H+ + BIOT + Apo-[acetyl-CoA carboxylase] → PPi + AMP + Holo-[acetyl-CoA carboxylase]  (cytosol)

89. 5-Methyltetrahyfrofolate:(acceptor) oxidoreductase (rxn00909), EC 1.5.1.20, 1.7.99.5
   5-10-Methylenetetrahydrofolate + FADH2 ⇌ FAD + 5-Methyltetrahydrofolate  (cytosol)

90. S-(5-deoxy-D-ribos-5-yl)-L-homocysteine homocysteine-lyase (rxn00955), EC 4.4.1.21
   H2O + S-Ribosylhomocysteine → D-Ribose + Homocysteine  (cytosol)

91. Pyrimidine-5'-nucleotide phosphoribo(deoxyribo)hydrolase (rxn01562), EC 3.2.2.10
   H2O + Pyrimidine 5'-nucleotide → 3 H+ + ribose-5-phosphate + Pyrimidine  (cytosol)

92. Pyrimidine-nucleoside:orthophosphate alpha-D-ribosyltransferase (rxn01650), EC 2.4.2.2
   Phosphate + N-D-Ribosylpyrimidine ⇌ Pyrimidine + Ribose 1-phosphate  (cytosol)

93. Purine nucleoside:orthophosphate ribosyltransferase (rxn01684), EC 2.4.2.1
   Phosphate + H+ + Nebularine ⇌ Purine + Ribose 1-phosphate  (cytosol)

94. Shikimate:NADP+ 5-oxidoreductase (rxn01741), EC 1.1.1.25
   NADPH + H+ + 5-Dehydroshikimate → NADP + Shikimate  (cytosol)

95. O-Succinyl-L-homoserine succinate-lyase (adding cysteine) (rxn01816), EC 2.5.1.48, 4.2.99.9
   Succinate + Cystathionine ⇌ L-Cysteine + O-Succinyl-L-homoserine  (cytosol)

96. 2-Acyl-sn-glycero-3-phosphocholine acylhydrolase (rxn01982), EC 3.1.1.5
   H2O + 3-Lysolecithin → Carboxylic acid + H+ + Glycerophosphocholine  (cytosol)

97. D-O-Phosphoserine phosphohydrolase (rxn02046), EC 3.1.3.3
   H2O + D-O-Phosphoserine → Phosphate + H+ + D-Serine  (cytosol)

98. dTDPglucose 4-epimerase (rxn02138), EC 5.1.3.2
   dTDPglucose ⇌ dTDP-galactose  (cytosol)

99. 2-Acetolactate methylmutase (rxn02187), EC 5.4.99.3, 1.1.1.86
   2-Oxo-3-hydroxyisovalerate → ALCTT  (cytosol)

100. S-Adenosyl-L-methionine:uroporphyrin-III C-methyltransferase (rxn02776), EC 2.1.1.107
   2 S-Adenosyl-L-methionine + 2 H+ + Uroporphyrin III ⇌ 2 S-Adenosyl-homocysteine + Sirohydrochlorin  (cytosol)

101. uroporphyrinogen methyltransferase (rxn09557), EC 2.1.1.107
   2 S-Adenosyl-L-methionine + UroporphyrinogenIII ⇌ 2 S-Adenosyl-homocysteine + 4 H+ + Sirohydrochlorin  (cytosol)

102. sirohydrochlorin ferrochelatase (rxn12221)
   Fe2+ + Sirohydrochlorin ⇌ 2 H+ + Siroheme  (cytosol)

103. N-Acetylmuramoyl-Ala amidohydrolase (rxn02875), EC 3.5.1.28
   H2O + N-Acetylmuramoyl-Ala ⇌ L-Alanine + N-Acetyl-D-muramoate  (cytosol)

104. g-glutamyltransferase (rxn09521), EC 2.3.2.2
   L-Alanine + GSH ⇌ Cys-Gly + 5-L-Glutamyl-L-alanine  (cytosol)

105. N-Acetylmuramoyl-Ala amidohydrolase (rxn14346), EC 3.5.1.28
   H2O + N-Acetylmuramoyl-Ala ⇌ L-Alanine + N-Acetylmuramate  (cytosol)

106. Trihexosylceramide N-acetylhexosaminohydrolase (rxn02922), EC 3.2.1.52
   H2O + Globoside → N-Acetyl-D-chondrosamine + Trihexosylceramide  (cytosol)

107. Glycoprotein-N-acetyl-D-glucosaminyl-phospho-D-mannose (rxn03036), EC 3.1.4.45
   H2O + Glycoprotein N-acetyl-D-glucosaminyl-phospho-D-mannose → N-Acetyl-D-glucosamine + Glycoprotein phospho-D-mannose  (cytosol)

108. ATP:N-acetyl-D-glucosamine 1-phosphotransferase (rxn13990), EC 2.7.1.162
   ATP + N-Acetyl-D-glucosamine ⇌ ADP + N-Acetyl-D-glucosamine1-phosphate  (cytosol)

109. N-acetyl-D-glucosamine 1-phosphatase (periplasm) (rxn08038), EC 3.1.3.10
   H2O + N-Acetyl-D-glucosamine1-phosphate → Phosphate + H+ + N-Acetyl-D-glucosamine  (cytosol)

110. Glycodeoxycholate amidohydrolase (rxn03094), EC 3.5.1.24
   H2O + Glycodeoxycholate ⇌ Glycine + Deoxycholate  (cytosol)

111. Taurodeoxycholate amidohydrolase (rxn03095), EC 3.5.1.24
   H2O + Taurodeoxycholate ⇌ Taurine + Deoxycholate  (cytosol)

112. 1-(1-Alkenyl)-sn-glycero-3-phosphocholine acylhydrolase (rxn03102), EC 3.1.1.5
   H2O + 1-Alkenylglycerophosphocholine → H+ + Glycerophosphocholine + Alkenate  (cytosol)

113. UDPgalactose:beta-D-galactosyl-1,4-N-acetyl-D-glucosamine (rxn03123), EC 2.4.1.87
   UDP-galactose + N-Acetyllactosamine ⇌ UDP + alpha-D-Galactosyl-1,3-beta-D-galactosyl-1,4-N-acetyl-D-glucosamine  (cytosol)

114. UDPgalactose:beta-D-galactosyl-beta-1,4-N-acetyl-D-glucosaminyl- (rxn03158), EC 2.4.1.87
   UDP-galactose + beta-D-Galactosyl-beta-1,4-N-acetyl-D-glucosaminylglycopeptide ⇌ UDP + alpha-D-Galactosyl-1,3-D-galactosylbeta-1,4-N-acetyglucosaminyl- glycopeptide  (cytosol)

115. ATP:L-methione S-adenosyltransferase (rxn03264), EC 2.5.1.6
   H2O + ATP + Selenomethionine ⇌ Phosphate + PPi + Se-Adenosylselenomethionine  (cytosol)

116. dTDP-6-deoxy-L-mannose:NADP+ 4-oxidoreductase (rxn03269), EC 1.1.1.133
   NADPH + H+ + GDP-4-oxo-L-rhamnose → NADP + GDP-L-rhamnose  (cytosol)

117. rxn03282, EC 1.1.1.1
   NAD + 5beta-Cholestane-3alpha,7alpha,26-triol ⇌ NADH + H+ + 3alpha,7alpha-Dihydroxy-5beta-cholestan-26-al  (cytosol)

118. Undecaprenyl-diphospho-N-acetylmuramoyl-(N-acetylglucosamine)- (rxn03409), EC 6.3.1.2
   ATP + NH3 + Undecaprenyl-diphospho-N-acetylmuramoyl--N-acetylglucosamine-L-ala-D-glu-meso-2-6-diaminopimeloyl-D-ala-D-ala → ADP + Phosphate + H+ + Undecaprenyl-diphospho-N-acetylmuramoyl-(N-acetylglucosamine)-L-alanyl-D-glutaminyl-meso-2,6-diaminopimeloyl-D-alanyl-D-alanine  (cytosol)

119. Acylneuraminyl hydrolase (rxn03465), EC 3.2.1.18
   H2O + GQ1 → Neu5Ac + GT1b  (cytosol)

120. rxn03467, EC 3.2.1.18
   H2O + GT1b → Neu5Ac + GD1b  (cytosol)

121. rxn03548, EC 1.1.1.1
   trans-3-Chloro-2-propene-1-ol → 2 H+ + 3-Chloroallyl aldehyde  (cytosol)

122. rxn03549, EC 1.1.1.1
   cis-3-Chloro-2-propene-1-ol → 2 H+ + 3-Chloroallyl aldehyde  (cytosol)

123. trans-hexaprenyltranstransferase (rxn03891), EC 2.5.1.30
   Isopentenyldiphosphate + all-trans-Hexaprenyl diphosphate → PPi + all-trans-Heptaprenyl diphosphate  (cytosol)

124. UDPMurAc(oyl-L-Ala-D-gamma-Glu-L-Lys-D-Ala-D-Ala):undecaprenyl- (rxn03902), EC 2.7.8.13
   Undecaprenylphosphate + UDP-N-acetylmuramoyl-L-alanyl-D-glutamyl-L-lysyl-D-alanyl-D-alanine ⇌ UMP + N-acetylmuramoyl-L-alanyl-D-glutamyl-L-lysyl-D-alanyl-D-alanine-diphosphoundecaprenol  (cytosol)

125. UDP-N-acetylglucosamine-N-acetylmuramyl-(pentapeptide)pyrophosphoryl-undecaprenol N-acetylglucosamine transferase (rxn03405), EC 2.4.1.227
   UDP-N-acetylglucosamine + N-acetylmuramoyl-L-alanyl-D-glutamyl-L-lysyl-D-alanyl-D-alanine-diphosphoundecaprenol ⇌ UDP + Undecaprenyl-diphospho-N-acetylmuramoyl-(N-acetylglucosamine)-L-alanyl-D-glutamyl-L-lysyl-D-alanyl-D-alanine  (cytosol)

126. Undecaprenyl-diphospho-N-acetylmuramoyl-(N-acetylglucosamine)- (rxn03406), EC 6.3.1.2
   ATP + NH3 + Undecaprenyl-diphospho-N-acetylmuramoyl-(N-acetylglucosamine)-L-alanyl-D-glutamyl-L-lysyl-D-alanyl-D-alanine → ADP + Phosphate + H+ + Undecaprenyl-diphospho-N-acetylmuramoyl-(N-acetylglucosamine)-L-alanyl-D-glutaminyl-L-lysyl-D-alanyl-D-alanine  (cytosol)

127. nitric oxide, NAD(P)H2:oxygen oxidoreductase (rxn03990), EC 1.14.12.17
   NADH + 2 O2 + 2 NO → NAD + H+ + 2 Nitrate  (cytosol)

128. nitric oxide, NADPH2:oxygen oxidoreductase (rxn03991), EC 1.14.12.17
   NADPH + 2 O2 + 2 NO → NADP + H+ + 2 Nitrate  (cytosol)

129. S-adenosyl-L-methionine:(E)-prop-1-ene-1,2,3-tricarboxylate (rxn04016), EC 2.1.1.144
   S-Adenosyl-L-methionine + trans-Aconitate → S-Adenosyl-homocysteine + (E)-3-(Methoxycarbonyl)pent-2-enedioate  (cytosol)

130. rxn04866, EC 1.1.1.271
   NADPH + H+ + GDP-4-keto-6-L-deoxygalactose → NADP + GDP-L-fucose  (cytosol)

131. GDP-L-fucose:beta-D-galactosyl-N-acetyl-D-glucosaminyl-R (rxn03132), EC 2.4.1.65
   GDP-L-fucose + 1,3-beta-D-Galactosyl-N-acetyl-D-glucosaminyl-R ⇌ GDP + 1,3-beta-D-Galactosyl-(alpha-1,4-L-fucosyl)-N-acetyl-D-glucosaminyl- R  (cytosol)

132. GDP-L-fucose:1,4-beta-D-galactosyl-N-acetyl-D-glucosaminyl-R (rxn06400), EC 2.4.1.152
   GDP-L-fucose + 1,4-beta-Galactosyl-N-acetyl-D-glucosaminyl-R ⇌ GDP + 1,4-beta-D-Galactosyl-(alpha-1,3-L-fucosyl)-N-acetyl-D-glucosaminyl- R  (cytosol)

133. di-trans,poly-cis-decaprenyl-diphosphate:isopentenyl-diphosphate (rxn05030), EC 2.5.1.31
   Isopentenyldiphosphate + all trans Decaprenyl diphosphate → PPi + Bactoprenyl diphosphate  (cytosol)

134. murein polymerizing transglycosylase 2 (three linked units) (rxn08958)
   Undecaprenyl-diphospho-N-acetylmuramoyl--N-acetylglucosamine-L-ala-D-glu-meso-2-6-diaminopimeloyl-D-ala-D-ala + two linked disacharide pentapeptide murein units (uncrosslinked, middle of chain) ⇌ Bactoprenyl diphosphate + three linked disacharide pentapeptide murein units (uncrosslinked, middle of chain)  (cytosol)

135. murein crosslinking transpeptidase 1A:(A2pm->D-ala) (periplasm) (rxn08889)
   three linked disacharide pentapeptide murein units (uncrosslinked, middle of chain) ⇌ 2 D-Alanine + three disacharide linked murein units (pentapeptide crosslinked tetrapeptide (A2pm->D-ala) tetrapeptide corsslinked tetrapeptide (A2pm->D-ala)) (middle of chain)  (cytosol)

136. murein D,D-carboxypeptidase (murein5px4p) (periplasm) (rxn08890), EC 3.4.16.4
   H2O + two disacharide linked murein units, pentapeptide crosslinked tetrapeptide (A2pm->D-ala) (middle of chain) ⇌ D-Alanine + two disacharide linked murein units, tetrapeptide corsslinked tetrapeptide (A2pm->D-ala) (middle of chain)  (cytosol)

137. murein D,D-carboxypeptidase (murein5px4px4p) (periplasm) (rxn08891), EC 3.4.16.4
   H2O + three disacharide linked murein units (pentapeptide crosslinked tetrapeptide (A2pm->D-ala) tetrapeptide corsslinked tetrapeptide (A2pm->D-ala)) (middle of chain) ⇌ D-Alanine + three disacharide linked murein units (tetrapeptide crosslinked tetrapeptide (A2pm->D-ala) & tetrapeptide corsslinked tetrapeptide (A2pm->D-ala)) (middle of chain)  (cytosol)

138. murein D,D-carboxypeptidase (murein5p5p) (periplasm) (rxn08892), EC 3.4.16.4
   H2O + two linked disacharide pentapeptide murein units (uncrosslinked, middle of chain) ⇌ D-Alanine + two linked disacharide pentapeptide and tetrapeptide murein units (uncrosslinked, middle of chain)  (cytosol)

139. murein D,D-carboxypeptidase (murein5p4p) (periplasm) (rxn08893), EC 3.4.16.4
   H2O + two linked disacharide pentapeptide and tetrapeptide murein units (uncrosslinked, middle of chain) ⇌ D-Alanine + two linked disacharide tetrapeptide murein units (uncrosslinked, middle of chain)  (cytosol)

140. murein D,D-carboxypeptidase (murein5p3p) (periplasm) (rxn08894), EC 3.4.16.4
   H2O + two linked disacharide pentapeptide and tripeptide murein units (uncrosslinked, middle of chain) ⇌ D-Alanine + two linked disacharide tetrapeptide and tripeptide murein units (uncrosslinked, middle of chain)  (cytosol)

141. murein L,D-carboxypeptidase (murein4p3p) (periplasm) (rxn08929), EC 3.4.17.13
   H2O + two linked disacharide tetrapeptide and tripeptide murein units (uncrosslinked, middle of chain) ⇌ D-Alanine + two linked disacharide tripeptide murein units (uncrosslinked, middle of chain)  (cytosol)

142. murein D,D-endopeptidase (murein5px4p) (periplasm) (rxn08897)
   H2O + two disacharide linked murein units, pentapeptide crosslinked tetrapeptide (A2pm->D-ala) (middle of chain) ⇌ two linked disacharide pentapeptide and tetrapeptide murein units (uncrosslinked, middle of chain)  (cytosol)

143. FACOAL140(ISO) (rxn05247), EC 6.2.1.3
   ATP + CoA + H+ + fa1 → PPi + AMP + fa1coa  (cytosol)

144. G3POA_BS (rxn05269), EC 2.3.1.15
   Glycerol-3-phosphate + 0.1 Palmitoyl-CoA + 0.03 strcoa + 0.03 Myristoyl-CoA + 0.07 fa11coa + 0.17 fa12coa + 0.01 fa1coa + 0.2 fa3coa + 0.34 fa4coa + 0.05 fa6coa ⇌ CoA + 0.01 1ag3p_BS  (cytosol)

145. glycerol-3-phosphate O-acyltransferase (rxn10410), EC 2.3.1.15
   Glycerol-3-phosphate + 0.1 Palmitoyl-CoA + 0.03 strcoa + 0.03 Myristoyl-CoA + 0.07 Iso-C17:0 CoA + 0.17 Anteiso-C17:0 CoA + 0.01 Iso-C14:0 CoA + 0.2 Iso-C15:0 CoA + 0.34 Anteiso-C15:0 CoA + 0.05 Iso-C16:0 CoA ⇌ CoA + 0.01 1ag3p_BS  (cytosol)

146. isotetradecanoyl-glycerol-3-phosphate O-acyltransferase (rxn10207), EC 2.3.1.15
   Glycerol-3-phosphate + fa1coa → CoA + 1-isotetradecanoyl-sn-glycerol 3-phosphate  (cytosol)

147. isotetradecanoyl-1-acylglycerol-3-phosphate O-acyltransferase (rxn10216), EC 2.3.1.51
   fa1coa + 1-isotetradecanoyl-sn-glycerol 3-phosphate → CoA + 1,2-diisotetradecanoyl-sn-glycerol 3-phosphate  (cytosol)

148. FACOAL150(anteiso) (rxn05248), EC 6.2.1.3
   ATP + CoA + H+ + fa4 → PPi + AMP + fa4coa  (cytosol)

149. anteisopentadecanoyl-glycerol-3-phosphate O-acyltransferase (rxn10209), EC 2.3.1.15
   Glycerol-3-phosphate + fa4coa → CoA + 1-anteisopentadecanoyl-sn-glycerol 3-phosphate  (cytosol)

150. anteisopentadecanoyl-1-acylglycerol-3-phosphate O-acyltransferase (rxn10218), EC 2.3.1.51
   fa4coa + 1-anteisopentadecanoyl-sn-glycerol 3-phosphate → CoA + 1,2-dianteisopentadecanoyl-sn-glycerol 3-phosphate  (cytosol)

151. FACOAL150(ISO) (rxn05249), EC 6.2.1.3
   ATP + CoA + H+ + fa3 → PPi + AMP + fa3coa  (cytosol)

152. isopentadecanoyl-glycerol-3-phosphate O-acyltransferase (rxn10208), EC 2.3.1.15
   Glycerol-3-phosphate + fa3coa → CoA + 1-isopentadecanoyl-sn-glycerol 3-phosphate  (cytosol)

153. isopentadecanoyl-1-acylglycerol-3-phosphate O-acyltransferase (rxn10217), EC 2.3.1.51
   fa3coa + 1-isopentadecanoyl-sn-glycerol 3-phosphate → CoA + 1,2-diisopentadecanoyl-sn-glycerol 3-phosphate  (cytosol)

154. FACOAL160(ISO) (rxn05250), EC 6.2.1.3
   ATP + CoA + H+ + fa6 → PPi + AMP + fa6coa  (cytosol)

155. isohexadecanoyl-glycerol-3-phosphate O-acyltransferase (rxn10210), EC 2.3.1.15
   Glycerol-3-phosphate + fa6coa → CoA + 1-isohexadecanoyl-sn-glycerol 3-phosphate  (cytosol)

156. isohexadecanoyl-1-acylglycerol-3-phosphate O-acyltransferase (rxn10219), EC 2.3.1.51
   fa6coa + 1-isohexadecanoyl-sn-glycerol 3-phosphate → CoA + 1,2-diisohexadecanoyl-sn-glycerol 3-phosphate  (cytosol)

157. FACOAL170(anteiso) (rxn05251), EC 6.2.1.3
   ATP + CoA + H+ + fa12 → PPi + AMP + fa12coa  (cytosol)

158. anteisoheptadecanoyl-glycerol-3-phosphate O-acyltransferase (rxn10206), EC 2.3.1.15
   Glycerol-3-phosphate + fa12coa → CoA + 1-anteisoheptadecanoyl-sn-glycerol 3-phosphate  (cytosol)

159. anteisoheptadecanoyl-1-acylglycerol-3-phosphate O-acyltransferase (rxn10215), EC 2.3.1.51
   fa12coa + 1-anteisoheptadecanoyl-sn-glycerol 3-phosphate → CoA + 1,2-dianteisoheptadecanoyl-sn-glycerol 3-phosphate  (cytosol)

160. FACOAL170(ISO) (rxn05252), EC 6.2.1.3
   ATP + CoA + H+ + fa11 → PPi + AMP + fa11coa  (cytosol)

161. isoheptadecanoyl-glycerol-3-phosphate O-acyltransferase (rxn10205), EC 2.3.1.15
   Glycerol-3-phosphate + fa11coa → CoA + 1-isoheptadecanoyl-sn-glycerol 3-phosphate  (cytosol)

162. isoheptadecanoyl-1-acylglycerol-3-phosphate O-acyltransferase (rxn10214), EC 2.3.1.51
   fa11coa + 1-isoheptadecanoyl-sn-glycerol 3-phosphate → CoA + 1,2-diisoheptadecanoyl-sn-glycerol 3-phosphate  (cytosol)

163. tetradecanoyl-ACP:[acyl-carrier-protein] transferase (rxn05457), EC 2.3.1.1
   CoA + Myristoyl-ACP ⇌ Myristoyl-CoA + ACP  (cytosol)

164. myristoyl-glycerol-3-phosphate O-acyltransferase (rxn10203), EC 2.3.1.15
   Glycerol-3-phosphate + Myristoyl-CoA → CoA + 1-tetradecanoyl-sn-glycerol 3-phosphate  (cytosol)

165. 1-tetradecanoyl-sn-glycerol 3-phosphate O-acyltransferase (n-C14:0) (rxn08084), EC 2.3.1.51
   Myristoyl-ACP + 1-tetradecanoyl-sn-glycerol 3-phosphate → ACP + 1,2-ditetradecanoyl-sn-glycerol 3-phosphate  (cytosol)

166. 1-tetradec-7-enoyl-sn-glycerol 3-phosphate O-acyltransferase (n-C14:1) (rxn08085), EC 2.3.1.51
   Tetradecenoyl-ACP + 1-tetradec-7-enoyl-sn-glycerol 3-phosphate ⇌ ACP + 1,2-ditetradec-7-enoyl-sn-glycerol 3-phosphate  (cytosol)

167. 1-octadec-7-enoyl-sn-glycerol 3-phosphate O-acyltransferase (n-C18:1) (rxn08089), EC 2.3.1.51
   Octadecenoyl-ACP + 1-octadec-11-enoyl-sn-glycerol 3-phosphate ⇌ ACP + 1,2-dioctadec-11-enoyl-sn-glycerol 3-phosphate  (cytosol)

168. glycerol-3-phosphate acyltransferase (C14:1) (rxn08548), EC 2.3.1.15
   Glycerol-3-phosphate + Tetradecenoyl-ACP ⇌ ACP + 1-tetradec-7-enoyl-sn-glycerol 3-phosphate  (cytosol)

169. glycerol-3-phosphate acyltransferase (C18:1) (rxn08552), EC 2.3.1.15
   Glycerol-3-phosphate + Octadecenoyl-ACP ⇌ ACP + 1-octadec-11-enoyl-sn-glycerol 3-phosphate  (cytosol)

170. Lysophospholipase L1 (2-acylglycerophosphotidate, n-C18:1) (periplasm) (rxn08802), EC 3.1.1.5
   H2O + 1-octadec-11-enoyl-sn-glycerol 3-phosphate → H+ + Glycerol-3-phosphate + octadecenoate  (cytosol)

171. glycerol-3-phosphate acyltransferase (C12:0) (rxn08546), EC 2.3.1.15
   Glycerol-3-phosphate + Dodecanoyl-ACP → ACP + 1-dodecanoyl-sn-glycerol 3-phosphate  (cytosol)

172. 1-tetradecanoyl-sn-glycerol 3-phosphate O-acyltransferase (n-C12:0) (rxn08083), EC 2.3.1.51
   Dodecanoyl-ACP + 1-dodecanoyl-sn-glycerol 3-phosphate → ACP + 1,2-didodecanoyl-sn-glycerol 3-phosphate  (cytosol)

173. Lysophospholipase L1 (2-acylglycerophosphotidate, n-C12:0) (periplasm) (rxn08796), EC 3.1.1.5
   H2O + 1-dodecanoyl-sn-glycerol 3-phosphate → H+ + Glycerol-3-phosphate + ddca  (cytosol)

174. glycerol-3-phosphate acyltransferase (C14:0) (rxn08547), EC 2.3.1.15
   Glycerol-3-phosphate + Myristoyl-ACP → ACP + 1-tetradecanoyl-sn-glycerol 3-phosphate  (cytosol)

175. Lysophospholipase L1 (2-acylglycerophosphotidate, n-C14:0) (periplasm) (rxn08797), EC 3.1.1.5
   H2O + 1-tetradecanoyl-sn-glycerol 3-phosphate → H+ + Glycerol-3-phosphate + Myristic acid  (cytosol)

176. glycerol-3-phosphate acyltransferase (C16:0) (rxn08549), EC 2.3.1.15
   Glycerol-3-phosphate + Palmitoyl-ACP → ACP + 1-hexadecanoyl-sn-glycerol 3-phosphate  (cytosol)